Clusters of the STRING functional association network
Organism: Sus scrofa
Each line gives the genes, then the name.

GAS2L3, FNDC3A, PSD3, ZNF483, DPP10 -> Mixed, incl. PR domain zinc finger protein 1, and Growth-Arrest-Specific Protein 2 Domain
NDUFA6, NDUFA9, NDUFS2, NDUFB7, NDUFA13, NDUFS6, NDUFB10, NDUFS3, NDUFV2, NDUFA2, NDUFS7 -> NADH dehydrogenase activity
SCIMP, WDFY1, ECRG4, DIRAS1, DIRAS2 -> Mixed, incl. Positive regulation of toll-like receptor 3 signaling pathway, and Uropod
MEGF9, ARHGAP24, SKIDA1, FBXO3, C11orf91, IKZF2, CATIP, PLPPR1, TSPAN9, SAMD3, TTC3, A0A287BP21_PIG, VWC2L, A0A5G2QQB9_PIG -> Mostly uncharacterized, incl. ApaG domain , and FAM227 Protein
MEGF9, ARHGAP24, SKIDA1, CATIP, A0A287BP21_PIG, VWC2L -> Mixed, incl. FAM227 Protein, and Von Willebrand factor C domain-containing protein 2-like
HDHD5, LRRC38, LRRC57, SPOUT1, LRRC8A, TENM1, LRRC10B, SPON1, LRRC8E, PODNL1, MFRP, IQCA1, TTYH2, LINGO4, LRRC59, LRRIQ4, NYX, TCEANC2, TENM3, CCDC149, FLRT3, LRRC55, ABRA, ADGRL3, LRRC8D, ADGRL1, BEST4, LRRC58, FLRT2, LRRC8B, ADGRL2, LRRC28, LRRC26, C11orf86, LRRC10, UNC5D, LRRTM3, LRCH2, LRRC8C, A0A5G2RFA1_PIG, TENM2, A0A5G2R0W0_PIG, A0A5G2R423_PIG, SZRD1, A0A5G2RAX9_PIG -> Mixed, incl. Volume-sensitive anion channel activity, and Leucine-rich repeat, typical subtype
HDHD5, LRRC38, LRRC57, SPOUT1, LRRC8A, TENM1, LRRC10B, LRRC8E, PODNL1, MFRP, TTYH2, LINGO4, LRRC59, LRRIQ4, NYX, TCEANC2, TENM3, FLRT3, LRRC55, ADGRL3, LRRC8D, ADGRL1, BEST4, LRRC58, FLRT2, LRRC8B, ADGRL2, LRRC28, LRRC26, C11orf86, UNC5D, LRRTM3, LRCH2, LRRC8C, A0A5G2RFA1_PIG, TENM2, A0A5G2R0W0_PIG, A0A5G2R423_PIG, SZRD1, A0A5G2RAX9_PIG -> Mixed, incl. Volume-sensitive anion channel activity, and YD repeat
HDHD5, LRRC38, LRRC57, SPOUT1, LRRC8A, TENM1, LRRC8E, PODNL1, TTYH2, LINGO4, LRRC59, LRRIQ4, NYX, TCEANC2, TENM3, FLRT3, LRRC55, ADGRL3, LRRC8D, ADGRL1, BEST4, LRRC58, FLRT2, LRRC8B, ADGRL2, LRRC28, LRRC26, C11orf86, UNC5D, LRRTM3, LRCH2, LRRC8C, TENM2, SZRD1 -> Mixed, incl. Volume-sensitive anion channel activity, and YD repeat
LRRC57, SPOUT1, LRRC8A, TENM1, LRRC8E, PODNL1, TTYH2, LINGO4, LRRC59, LRRIQ4, NYX, TENM3, FLRT3, ADGRL3, LRRC8D, ADGRL1, BEST4, FLRT2, LRRC8B, ADGRL2, LRRC28, C11orf86, UNC5D, LRRTM3, LRCH2, LRRC8C, TENM2, SZRD1 -> Mixed, incl. Volume-sensitive anion channel activity, and YD repeat
LRRC57, TENM1, PODNL1, LINGO4, LRRC59, LRRIQ4, NYX, TENM3, FLRT3, ADGRL3, ADGRL1, FLRT2, ADGRL2, LRRC28, UNC5D, LRRTM3, LRCH2, TENM2, SZRD1 -> Mixed, incl. YD repeat, and GPCR, family 2, latrophilin
TENM1, TENM3, FLRT3, ADGRL3, ADGRL1, FLRT2, ADGRL2, UNC5D, LRRTM3, TENM2, SZRD1 -> Mixed, incl. YD repeat, and GPCR, family 2, latrophilin
FLRT3, ADGRL3, ADGRL1, FLRT2, UNC5D, TENM2 -> Mixed, incl. GPCR, family 2, latrophilin, and Rhs repeat-associated core
LRRC57, LINGO4, LRRC59, LRRIQ4, LRRC28 -> Leucine-rich repeats, typical (most populated) subfamily
LRRC8A, LRRC8E, LRRC8D, LRRC8B, LRRC8C -> Pannexin-like TM region of LRRC8
HDHD5, LRRC38, TCEANC2, LRRC55, LRRC58, LRRC26 -> Channel activator activity, and HAD-hyrolase-like
SPON1, IQCA1, CCDC149, ABRA, LRRC10 -> Mixed, incl. Spondin_N, and Costars domain
ELFN2, LRFN5, RASAL1, IL1RAPL1, FLRT1, FNDC9, FCRL3, MARCHF11, FNDC4, FNDC3B, LRFN1, MCF2L, RAVER2, FANK1, PTPRD, FNDC7 -> Mostly uncharacterized, incl. BspA type Leucine rich repeat region, and Interleukin-38 signaling
ELFN2, FLRT1, FNDC9, FNDC4, FNDC3B, LRFN1, FNDC7 -> Mixed, incl. Type II pneumocyte differentiation, and Regulation of postsynaptic density assembly
LRFN5, RASAL1, IL1RAPL1, MCF2L, PTPRD -> Mixed, incl. Interleukin-38 signaling, and Trans-synaptic signaling by trans-synaptic complex
ADGRF1, SLC10A4, SRRM4, ABTB2, LRRTM1, ADGRG1, ADGRA1, PTCHD1, NOVA1, PTPRT, FHDC1, MEX3B, BICRAL, CELF3, ADGRA2, TPBG -> Mixed, incl. GPS motif, and Olfactory learning
ADGRF1, ABTB2, ADGRG1, ADGRA1, BICRAL, ADGRA2 -> Mixed, incl. GLTSCR protein, conserved domain, and GPCR, family 2, orphan receptor, GPR1/GPR3/GPR5
SLC10A4, SRRM4, PTCHD1, NOVA1, MEX3B, CELF3 -> Mixed, incl. Inhibitory chemical synaptic transmission, and Serine/arginine repetitive matrix protein C-terminus
DUSP27, SH2D3A, TMCC2, GLRA1, FAT2, KCNG4, FAM207A, NAT9, ZNF331, GLRB, SLC6A5, LRFN4, TMC8, TMC6, SLC36A1, SYNGR2, LOC100526209 -> Mixed, incl. Righting reflex, and TMC domain
DUSP27, FAT2, ZNF331, LRFN4, SLC36A1, LOC100526209 -> Mixed, incl. Proline:proton symporter activity, and Atypical dual specificity phosphatase, subfamily A
SH2D3A, TMCC2, KCNG4, FAM207A, NAT9, TMC8, TMC6, SYNGR2 -> Mixed, incl. TMC domain, and Synaptogyrin
TOE1, FAM53B, RBM4B, CNIH3, A0A5G2QBC0_PIG, CNIH4, A0A0G3VP86_PIG, ZNF444 -> Mixed, incl. Cornichon, and Lactoylglutathione lyase activity
LRFN3, TTC9B, ABRACL, GFI1B, GDF10, F1SM96_PIG, IFRD1, MEPCE, CORO6, ACBD3, SBK1, BHLHB9, TANC1, HEXIM2, TMEM222, TLCD4, A0A287AVU0_PIG, ZNF660, RIOK3, RGS7BP, IRGQ, ADARB1, DIXDC1, DMAC2, HEXIM1, SLC25A12 -> Mostly uncharacterized, incl. 7SK snRNA binding, and Dishevelled-related protein
GFI1B, GDF10, MEPCE, SBK1, TANC1, HEXIM2, TLCD4, A0A287AVU0_PIG, ZNF660, RIOK3, RGS7BP, ADARB1, HEXIM1 -> Mixed, incl. 7SK snRNA binding, and RIO-like kinase
SBK1, TANC1, RIOK3, RGS7BP, ADARB1 -> Mixed, incl. RIO-like kinase, and RGS7BP/RGS9BP family
GFI1B, MEPCE, HEXIM2, TLCD4, ZNF660, HEXIM1 -> Mixed, incl. 7SK snRNP, and Hexamethylene bis-acetamide-inducible protein
LRFN3, TTC9B, ABRACL, F1SM96_PIG, IFRD1, CORO6, ACBD3, BHLHB9, TMEM222, IRGQ, DIXDC1, DMAC2, SLC25A12 -> Mixed, incl. Dishevelled-related protein, and Costars domain
LRFN3, TTC9B, ABRACL, CORO6, IRGQ -> Mixed, incl. Costars domain, and Tetratricopeptide repeat
F1SM96_PIG, IFRD1, BHLHB9, TMEM222, DIXDC1 -> Dishevelled-related protein, and Interferon-related protein conserved region
FITM1, SYT3, FPGT, MYO1H, ZNF215, ZNF33B, LOC100520903, C16orf87, LRRC39, LOC102164667, TSPAN32, FAM219A, GPR4, PWWP2A, PHOX2B, LRRIQ3, KCNC3 -> Mostly uncharacterized, incl. L-fucokinase, and Protein family FAM219A
FITM1, FPGT, ZNF33B, LRRC39, LOC102164667 -> Mixed, incl. L-fucokinase, and Fat storage-inducing transmembrane protein
SYT3, ZNF215, TSPAN32, LRRIQ3, KCNC3 -> Mixed, incl. Potassium voltage-gated channel, and Leucine Rich repeats (2 copies)
TCP11L2, HOXC12, CSMD2, FBXL4, GPR6, GPR137C, MAB21L1, TMEM211, TSSK2, LRRC18, TMEM45A, TMEM171, CCDC42, FSTL5, TSPEAR, CCDC169, TONSL, LOC100624094, MAPK1IP1L, SERHL2, CLPTM1, KLHL32, ARHGAP23, RNF141, NKAIN3, PTP4A2, PTPN3, TMC5, CLIC1, KRTCAP3, C1QL1, LOC110255904, TXLNA, KCNH8, NBEA, ADGRB3, GPRC5A, TCTE3, GPR63, MMS22L, TSKS, OVOL3 -> Mostly uncharacterized, incl. G protein-coupled receptor 6, and Protein of unknown function DUF4600
TCP11L2, CSMD2, FBXL4, GPR6, GPR137C, TMEM211, TSSK2, LRRC18, TMEM45A, TMEM171, CCDC42, FSTL5, TONSL, MAPK1IP1L, SERHL2, CLPTM1, KLHL32, ARHGAP23, RNF141, NKAIN3, PTP4A2, TMC5, CLIC1, C1QL1, LOC110255904, TXLNA, KCNH8, ADGRB3, TCTE3, GPR63, MMS22L, TSKS, OVOL3 -> Mostly uncharacterized, incl. G protein-coupled receptor 6, and FACT complex
TCP11L2, CSMD2, FBXL4, TSSK2, LRRC18, CCDC42, FSTL5, TONSL, MAPK1IP1L, CLPTM1, KLHL32, ARHGAP23, RNF141, NKAIN3, PTP4A2, C1QL1, TXLNA, ADGRB3, TCTE3, GPR63, MMS22L, TSKS -> Mostly uncharacterized, incl. FACT complex, and Neuron remodeling
TCP11L2, CSMD2, FBXL4, FSTL5, TONSL, MAPK1IP1L, CLPTM1, KLHL32, ARHGAP23, NKAIN3, PTP4A2, C1QL1, TXLNA, ADGRB3, GPR63, MMS22L -> Mixed, incl. FACT complex, and Neuron remodeling
